Pathway: Pinene, camphor and geraniol degradation - Pseudomonas anuradhapurensis
KEGG pathway panh00907
Organism: Pseudomonas anuradhapurensis (Prokaryotes > Bacteria > other Gammaproteobacteria > Pseudomonas)
Genes are placed on KEGG's reference pathway by orthology. The organism may not use every step.
Class: Metabolism > Metabolism of terpenoids and polyketides

Reactions
  3-Hydroxy-3-(4-methylpent-3-en-1-yl)glutaryl-CoA => 7-Methyl-3-oxo-6-octenoyl-CoA. 3-Hydroxy-3-(4-methylpent-3-en-1-yl)glutaryl-CoA <=> 7-Methyl-3-oxo-6-octenoyl-CoA + Acetate (R08090, EC 4.1.3.4). Catalysed by hydroxymethylglutaryl-CoA lyase: HU763_013245.
  7-Methyl-3-oxo-6-octenoyl-CoA => 5-Methylhex-4-enoyl-CoA. 7-Methyl-3-oxo-6-octenoyl-CoA + CoA <=> 5-Methylhex-4-enoyl-CoA + Acetyl-CoA (R08091, EC 2.3.1.16). Catalysed by acetyl-CoA acyltransferase: fadA (HU763_008670).
  (2E)-5-Methylhexa-2,4-dienoyl-CoA => 3-Hydroxy-5-methylhex-4-enoyl-CoA. (2E)-5-Methylhexa-2,4-dienoyl-CoA + H2O <=> 3-Hydroxy-5-methylhex-4-enoyl-CoA (R08093, EC 4.2.1.17). Catalysed by enoyl-CoA hydratase: HU763_012610, HU763_009120; 3-hydroxyacyl-CoA dehydrogenase / enoyl-CoA hydratase / 3-hydroxybutyryl-CoA epimerase / enoyl-CoA isomerase: fadB (HU763_008665).
  3-Hydroxy-5-methylhex-4-enoyl-CoA => 5-Methyl-3-oxo-4-hexenoyl-CoA. 3-Hydroxy-5-methylhex-4-enoyl-CoA + NAD+ <=> 5-Methyl-3-oxo-4-hexenoyl-CoA + NADH + H+ (R08094, EC 1.1.1.35). Catalysed by 3-hydroxyacyl-CoA dehydrogenase / enoyl-CoA hydratase / 3-hydroxybutyryl-CoA epimerase / enoyl-CoA isomerase: fadB.
  5-Methyl-3-oxo-4-hexenoyl-CoA => 3-Methylcrotonyl-CoA. 5-Methyl-3-oxo-4-hexenoyl-CoA + CoA <=> 3-Methylcrotonyl-CoA + Acetyl-CoA (R08095, EC 2.3.1.16). Catalysed by acetyl-CoA acyltransferase: fadA.
  cis-2-Methyl-5-isopropylhexa-2,5-dienoyl-CoA => 3-Hydroxy-2,6-dimethyl-5-methylene-heptanoyl-CoA. cis-2-Methyl-5-isopropylhexa-2,5-dienoyl-CoA + H2O <=> 3-Hydroxy-2,6-dimethyl-5-methylene-heptanoyl-CoA (R06411, EC 4.2.1.17). Catalysed by enoyl-CoA hydratase: HU763_012610, HU763_009120; 3-hydroxyacyl-CoA dehydrogenase / enoyl-CoA hydratase / 3-hydroxybutyryl-CoA epimerase / enoyl-CoA isomerase: fadB.
  trans-2-Methyl-5-isopropylhexa-2,5-dienoyl-CoA => 3-Hydroxy-2,6-dimethyl-5-methylene-heptanoyl-CoA. trans-2-Methyl-5-isopropylhexa-2,5-dienoyl-CoA + H2O <=> 3-Hydroxy-2,6-dimethyl-5-methylene-heptanoyl-CoA (R06412, EC 4.2.1.17). Catalysed by enoyl-CoA hydratase: HU763_012610, HU763_009120; 3-hydroxyacyl-CoA dehydrogenase / enoyl-CoA hydratase / 3-hydroxybutyryl-CoA epimerase / enoyl-CoA isomerase: fadB.
